# RNA biosynthesis > RNA polymerase II-dependent transcription > transcription co-activation > MEDIATOR complex > regulatory kinase module > component CDK8

Organism: Tripterygium wilfordii
Source: MapMan bin assignment (PLAZA 5.0)

Genes assigned to this bin (2):
- TWI60G0915
- TWI60G1144

Identifier: 15.3.4.4.4.3
Parent bin: RNA biosynthesis > RNA polymerase II-dependent transcription > transcription co-activation > MEDIATOR complex > regulatory kinase module
